A KEGG organism pathway
Organism: Oryzomicrobium terrae (Prokaryotes > Bacteria > Betaproteobacteria > Oryzomicrobium)
The steps and any description are KEGG's general ones. This genome's genes are matched to them by orthology.
Only part of this genome's gene assignments is listed here.

Reaction sequence 1
Step 1: L-Glutamate => N-Acetyl-L-glutamate. Acetyl-CoA + L-Glutamate <=> CoA + N-Acetyl-L-glutamate (R00259, EC 2.3.1.1). Catalysed by glutamate N-acetyltransferase / amino-acid N-acetyltransferase: argJ (OTERR_25150); amino-acid N-acetyltransferase: argA (OTERR_25780).
Step 2: N-Acetyl-L-glutamate => N-Acetyl-L-glutamate 5-phosphate. ATP + N-Acetyl-L-glutamate <=> ADP + N-Acetyl-L-glutamate 5-phosphate (R02649, EC 2.7.2.8). Catalysed by acetylglutamate kinase: argB (OTERR_05330).
Step 3: N-Acetyl-L-glutamate 5-phosphate => N-Acetyl-L-glutamate 5-semialdehyde. N-Acetyl-L-glutamate 5-semialdehyde + Orthophosphate + NADP+ <=> N-Acetyl-L-glutamate 5-phosphate + NADPH + H+ (R03443, EC 1.2.1.38). Catalysed by N-acetyl-gamma-glutamyl-phosphate reductase: argC (OTERR_00920).
Step 4: N-Acetyl-L-glutamate 5-semialdehyde => N-Acetylornithine. N-Acetylornithine + 2-Oxoglutarate <=> N-Acetyl-L-glutamate 5-semialdehyde + L-Glutamate (R02283, EC 2.6.1.11). Catalysed by acetylornithine/N-succinyldiaminopimelate aminotransferase: argD (OTERR_07340), argD (OTERR_21270).
Step 5: N-Acetylornithine <=> L-Ornithine. N-Acetylornithine + L-Glutamate <=> L-Ornithine + N-Acetyl-L-glutamate (R02282, EC 2.3.1.35). Catalysed by glutamate N-acetyltransferase / amino-acid N-acetyltransferase: argJ.

Reaction sequence 2
Step 1: Carbamoyl phosphate + L-Ornithine => L-Citrulline. Carbamoyl phosphate + L-Ornithine <=> Orthophosphate + L-Citrulline (R01398, EC 2.1.3.3). Catalysed by ornithine carbamoyltransferase: argF (OTERR_21260).
Step 2: L-Citrulline + L-Aspartate => N-(L-Arginino)succinate. ATP + L-Citrulline + L-Aspartate <=> AMP + Diphosphate + N-(L-Arginino)succinate (R01954, EC 6.3.4.5). Catalysed by argininosuccinate synthase: argG (OTERR_21250).
Step 3: N-(L-Arginino)succinate => L-Arginine + Fumarate. N-(L-Arginino)succinate <=> Fumarate + L-Arginine (R01086, EC 4.3.2.1). Catalysed by argininosuccinate lyase: argH (OTERR_05850).

Further reactions
* L-Glutamine => Carbamoyl phosphate. 2 ATP + L-Glutamine + HCO3- + H2O <=> 2 ADP + Orthophosphate + L-Glutamate + Carbamoyl phosphate (R00575, EC 6.3.5.5). Catalysed by carbamoyl-phosphate synthase large subunit: carB (OTERR_10850); carbamoyl-phosphate synthase small subunit: carA (OTERR_10840).
* L-Glutamate <=> Ammonia. L-Glutamate + NAD+ + H2O <=> 2-Oxoglutarate + Ammonia + NADH + H+ (R00243, EC 1.4.1.3). Catalysed by glutamate dehydrogenase (NAD(P)+): gdhA (OTERR_20850).
* L-Glutamate <=> Ammonia. L-Glutamate + NADP+ + H2O <=> 2-Oxoglutarate + Ammonia + NADPH + H+ (R00248, EC 1.4.1.3, 1.4.1.4). Catalysed by glutamate dehydrogenase (NAD(P)+): gdhA; glutamate dehydrogenase (NADP+): gdhA (OTERR_23370).
* L-Glutamine => Ammonia. L-Glutamine + H2O <=> L-Glutamate + Ammonia (R00256, EC 6.3.5.5). Catalysed by carbamoyl-phosphate synthase large subunit: carB; carbamoyl-phosphate synthase small subunit: carA.
* Urea-1-carboxylate => CO2. Urea-1-carboxylate + H2O <=> 2 CO2 + 2 Ammonia (R00005, EC 3.5.1.54). Catalysed by allophanate hydrolase: atzF (OTERR_09820).
* 2-Oxoglutarate => L-Glutamate. L-Alanine + 2-Oxoglutarate <=> Pyruvate + L-Glutamate (R00258, EC 2.6.1.2). Catalysed by alanine-synthesizing transaminase: alaT (OTERR_15210).

This pathway is Arginine biosynthesis - Oryzomicrobium terrae.
KEGG pathway otr00220
Class: Metabolism > Amino acid metabolism

Modules complete in this genome
* Ornithine biosynthesis, glutamate => ornithine (M00028)
* Arginine biosynthesis, ornithine => arginine (M00844)
